Ribosome 30S subunit in Salaquimonas pukyongi RR3-28

Genome GCF_001953055.1 (Alphaproteobacteria); 21 of 21 orthologous groups present.

- RpsA, Ribosomal protein S1 (COG0539): BVL55_RS16030 (WP_075998244.1, 567 aa)
- RpsB, Ribosomal protein S2 (COG0052): BVL55_RS07750 (WP_075996401.1, 392 aa)
- RpsC, Ribosomal protein S3 (COG0092): BVL55_RS06365 (WP_075996192.1, 233 aa)
- RpsD, Ribosomal protein S4 or related protein (COG0522): BVL55_RS09320 (WP_075996661.1, 205 aa)
- RpsE, Ribosomal protein S5 (COG0098): BVL55_RS06420 (WP_075996202.1, 189 aa)
- RpsF, Ribosomal protein S6 (COG0360): BVL55_RS05025 (WP_075997911.1, 141 aa)
- RpsG, Ribosomal protein S7 (COG0049): BVL55_RS06315 (WP_075996182.1, 156 aa)
- RpsH, Ribosomal protein S8 (COG0096): BVL55_RS06405 (WP_075996199.1, 132 aa)
- RpsI, Ribosomal protein S9 (COG0103): BVL55_RS05810 (WP_075996110.1, 159 aa)
- RpsJ, Ribosomal protein S10 (COG0051): BVL55_RS06330 (WP_075996185.1, 102 aa)
- RpsK, Ribosomal protein S11 (COG0100): BVL55_RS06450 (WP_075996206.1, 129 aa)
- RpsL, Ribosomal protein S12 (COG0048): BVL55_RS06310 (WP_075996181.1, 123 aa)
- RpsM, Ribosomal protein S13 (COG0099): BVL55_RS06445 (WP_075996205.1, 122 aa)
- RpsN, Ribosomal protein S14 (COG0199): BVL55_RS06400 (WP_075996198.1, 101 aa)
- RpsO, Ribosomal protein S15P/S13E (COG0184): BVL55_RS00975 (WP_075997793.1, 89 aa)
- RpsP, Ribosomal protein S16 (COG0228): BVL55_RS14620 (WP_075997519.1, 165 aa)
- RpsQ, Ribosomal protein S17 (COG0186): BVL55_RS06380 (WP_075996194.1, 78 aa)
- RpsR, Ribosomal protein S18 (COG0238): BVL55_RS05020 (WP_075995994.1, 78 aa)
- RpsS, Ribosomal protein S19 (COG0185): BVL55_RS06355 (WP_075996190.1, 92 aa)
- RpsT, Ribosomal protein S20 (COG0268): BVL55_RS00790 (WP_075995311.1, 88 aa)
- RpsU, Ribosomal protein S21 (COG0828): BVL55_RS13215 (WP_075997293.1, 72 aa)
